CDP-diacylglycerol biosynthesis in Yoonia tamlensis

Class: Phospholipid metabolism. Proteins placed by automatic annotation (unreviewed entries).

Sub-pathway: CDP-diacylglycerol from sn-glycerol 3-phosphate
Step 1 of 3: glycerol-3-phosphate 1-O-acyltransferase (EC 2.3.1.15). Genes: SAMN04488005_2292 (A0A1I6GX74)
  sn-glycerol 3-phosphate + an acyl-CoA = a 1-acyl-sn-glycero-3-phosphate + CoA [RHEA:15325]
Step 3 of 3: phosphatidate cytidylyltransferase (EC 2.7.7.41). Genes: SAMN04488005_1459 (A0A1I6GDE6)
  a 1,2-diacyl-sn-glycero-3-phosphate + CTP + H(+) = a CDP-1,2-diacyl-sn-glycerol + diphosphate [RHEA:16229]
